1071947.4 (emmamglass/ProbioticsAndWomensHealth): Folate biosynthesis
Organism: Pasteurella oralis
17 reactions and 16 genes.
The model file names no subsystems; reactions are grouped by the subsystem or pathway that their identifiers have in BiGG, VMH, KEGG or MetaCyc, so a group may be only a fragment of its pathway.
The model names genes by KEGG entries, such as ful:C4N20_06915. These are probably homologs, not this organism's own genes.

- H2O + GTP -> Formamidopyrimidine nucleoside triphosphate + H+ in the cytosol. Gtp 8,9-Hydrolase (EC 3.5.4.16), encoded by ful:C4N20_06915 or pdag:4362423_00707.
- H2O + Formamidopyrimidine nucleoside triphosphate <-> 2,5-Diaminopyrimidine nucleoside triphosphate + Formate + H+ in the cytosol. Formamidopyrimidine Nucleoside Triphosphate Amidohydrolase (EC 3.5.4.16), encoded by ful:C4N20_06915 or pdag:4362423_00707.
- 2,5-Diaminopyrimidine nucleoside triphosphate <-> 2,5-Diamino-6-(5'-triphosphoryl-3',4'-trihydroxy-2'-oxopentyl)- amino-4-oxopyrimidine in the cytosol. 2,5-Diaminopyrimidine Nucleoside Triphosphate Mutase (EC 3.5.4.16), encoded by ful:C4N20_06915 or pdag:4362423_00707.
- 2,5-Diamino-6-(5'-triphosphoryl-3',4'-trihydroxy-2'-oxopentyl)- amino-4-oxopyrimidine -> H2O + 7,8-Dihydroneopterin 3'-triphosphate in the cytosol. 2-Amino-4-Hydroxy-6-(Erythro-1,2,3-Trihydroxypropyl) Dihydropteridine Triphosphate Hydrolase (EC 3.5.4.16), encoded by ful:C4N20_06915 or pdag:4362423_00707.
- 7,8-Dihydroneopterin 3'-triphosphate + H2O -> Dihydroneopterin phosphate + PPi + H+ in the cytosol. Dihydroneopterin triphosphate pyrophosphatase (EC 3.6.1.-, 3.6.1.67), encoded by pdag:4362423_00133.
- 3 H2O + 7,8-Dihydroneopterin 3'-triphosphate -> Dihydroneopterin + 3 Phosphate + 2 H+ in the cytosol. 2-Amino-4-Hydroxy-6-(Erythro-1,2,3-Trihydroxypropyl) Dihydropteridine Triphosphate Phosphohydrolase (Alkaline Optimum) (EC 3.1.3.1), encoded by llm:llmg_1854.
- Dihydroneopterin <-> Glycolaldehyde + 6-hydroxymethyl dihydropterin in the cytosol. Dihydroneopterin Aldolase (EC 4.1.2.25), encoded by pdag:4362423_02056.
- 6-hydroxymethyl dihydropterin + ATP <-> 2-Amino-4-hydroxy-6-hydroxymethyl-7-8-dihydropteridinediphosphate + AMP + 2 H+ in the cytosol. 2-amino-4-hydroxy-6-hydroxymethyldihydropteridine diphosphokinase (EC 2.7.6.3), encoded by pdag:4362423_01059.
- ABEE + 2-Amino-4-hydroxy-6-hydroxymethyl-7-8-dihydropteridinediphosphate -> PPi + Dihydropteroate in the cytosol. (2-amino-4-hydroxy-7,8-dihydropteridin-6-yl)methyl-diphosphate:4-aminobenzoate 2-amino-4-hydroxydihydropteridine-6-methenyltransferase (EC 2.5.1.15), encoded by pmu:PM0439.
- L-Glutamate + Dihydropteroate + ATP -> Dihydrofolate + ADP + Phosphate + H+ in the cytosol. 7,8-dihydrofolate synthetase (EC 6.3.2.12, 6.3.2.17), encoded by pdag:4362423_00772.
- ABEE + 6-hydroxymethyl dihydropterin <-> H2O + Dihydropteroate in the cytosol. 2-Amino-4-hydroxy-6-hydroxymethyl-7,8-dihydropteridine:4- (EC 2.5.1.15), encoded by pmu:PM0439.
- 7,8-Dihydroneopterin 3'-triphosphate <-> 6-Pyruvoyltetrahydropterin + Triphosphate in the cytosol. 2-Amino-4-Hydroxy-6-(Erythro-1,2,3-Trihydroxypropyl) Dihydropteridine Triphosphate Lyase (EC 4.2.3.12), encoded by pmu:PM0185.
- H2O + 7,8-Dihydroneopterin 3'-triphosphate <-> 2-amino-4-oxo-3,4,5,6,7,8-hexahydropteridine-6-carboxylate + H+ + Acetaldehyde + Triphosphate in the cytosol. 7,8-Dihydroneopterin 3'-Triphosphate Acetaldehyde-Lyase (6-Carboxy-5,6,7,8-Tetrahydropterin And Triphosphate-Forming) (EC 4.1.2.50), encoded by pmu:PM0185.
- H2O + GTP -> 8-amino-2,12,12-trihydroxy-4,4a,5a,6,9,10,11,11a,12,12a-decahydro-[1,3,2]dioxaphosphinino[4',5':5,6]pyrano[3,2-g]pteridine 2-oxide + PPi + H+ in the cytosol. Molybdenum Cofactor Biosynthesis Protein 1 (EC 4.1.99.18), encoded by pmu:PM0625 or mtuh:I917_06110.
- L-Glutamine + Chorismate <-> ADC + L-Glutamate in the cytosol. Aminodeoxychorismate Synthase (EC 2.6.1.85), encoded by rha:RHA1_ro06665 or pdag:4362423_01771 or pdag:4362423_01770.
- ADC -> ABEE + Pyruvate + H+ in the cytosol. Aminodeoxychorismate Lyase (EC 4.1.3.38), encoded by pdag:4362423_01769.
- 2-amino-4-oxo-4,7-dihydro-3H-pyrrolo[2,3-d]pyrimidine-5-carboxylate + ATP + NH3 -> 7-Cyano-7-deazaguanine + H2O + ADP + Phosphate + H+ in the cytosol. 7-carboxy-7-carbaguanine:ammonia ligase (ADP-forming) (EC 6.3.4.20), encoded by pmu:PM0186.

Genes: pdag:4362423_00772, pdag:4362423_00133, ful:C4N20_06915, pdag:4362423_00707, pmu:PM0625, mtuh:I917_06110, pdag:4362423_01059, llm:llmg_1854, rha:RHA1_ro06665, pdag:4362423_01771, pdag:4362423_01770, pdag:4362423_01769, pdag:4362423_02056, pmu:PM0439, pmu:PM0185, pmu:PM0186